Pathway: Nitrogen metabolism - Mumia qirimensis
KEGG pathway mqr00910
Organism: Mumia qirimensis (Prokaryotes > Bacteria > Actinomycetota > Mumia)
The steps and any description are KEGG's general ones. This genome's genes are matched to them by orthology.
Only part of this genome's gene assignments is listed here.
Class: Metabolism > Energy metabolism

The biological process of the nitrogen cycle is a complex interplay among different microorganisms catalyzing different reactions, where nitrogen is found in various oxidation states ranging from +5 in nitrate to -3 in ammonia. The core nitrogen cycle involves four reduction pathways and two oxidation pathways. Nitrogen fixation is the process of reducing atmospheric molecular nitrogen to ammonia, a biologically useful reduced form incorporated into amino acids and other vital compounds. The ability of fixing atmospheric nitrogen by the nitrogenase enzyme complex is present in restricted prokaryotes (diazotrophs). The other reduction pathways are assimilatory nitrate reduction and dissimilatory nitrate reduction both for conversion to ammonia, and denitrification. Denitrification is a respiration in which nitrate or nitrite is reduced as a terminal electron acceptor under low oxygen or anoxic conditions, producing gaseous nitrogen compounds (N2, NO and N2O) to the atmosphere. The two oxidation pathways are nitrification and anaerobic ammonium oxidation (anammox). Nitrification is the oxidation of ammonia (NH3) with oxygen into nitrite followed by the oxidation of nitrite into nitrate. The first step is performed by ammonia-oxidizing microorganisms (e.g., Nitrosomonas and Nitrosococcus) and the second step by nitrite-oxidizing microorganisms (e.g., Nitrobacter). Anammox is a biochemical process of oxidizing ammonium (NH4+) into dinitrogen gas (N2) using nitrite as an electron acceptor. It occurs in the anammoxosome, a membrane bound compartment inside the cytoplasm, of anammox bacteria (e.g., Planctomycetes).

## Dissimilatory nitrate reduction, nitrate => ammonia (module M00530, complete in this genome)
(1) Nitrate => Nitrite. Nitrite + Acceptor + H2O <=> Nitrate + Reduced acceptor (R00798, EC 1.7.99.-). Catalysed by nitrate reductase / nitrite oxidoreductase, beta subunit: narH (AB3M34_21020); assimilatory nitrate reductase catalytic subunit: AB3M34_13555; nitrate reductase gamma subunit: narI (AB3M34_21010). Alternatively: Nitrate + Hydroquinone <=> Nitrite + Quinone + H2O (R09497, EC 1.7.5.1). Catalysed by nitrate reductase / nitrite oxidoreductase, beta subunit: narH; nitrate reductase gamma subunit: narI.
(2) Nitrite => Ammonia. Ammonia + 3 NAD+ + 2 H2O <=> Nitrite + 3 NADH + 3 H+ (R00787, EC 1.7.1.15). Catalysed by nitrite reductase (NADH) large subunit: nirB (AB3M34_13545); nitrite reductase (NADH) small subunit: nirD (AB3M34_03250), nirD (AB3M34_13540).

## Further reactions
L-Glutamate <=> Ammonia. L-Glutamate + NADP+ + H2O <=> 2-Oxoglutarate + Ammonia + NADPH + H+ (R00248, EC 1.4.1.13). Catalysed by glutamate synthase (NADPH) large chain: gltB (AB3M34_09365).
L-Glutamine => L-Glutamate. 2 L-Glutamate + NADP+ <=> L-Glutamine + 2-Oxoglutarate + NADPH + H+ (R00114, EC 1.4.1.13). Catalysed by glutamate synthase (NADPH) large chain: gltB.

## Modules complete in this genome
Dissimilatory nitrate reduction, nitrate => ammonia (M00530)
